Biotin metabolism in Enterobacter ludwigii UW5
Subsystem of AGORA2 Enterobacter ludwigii UW5, a genome-scale metabolic model of Enterobacter ludwigii UW5, version 2.01. It holds 7 reactions and 10 genes.

1. 8-amino-7-oxononanoate synthase, EC 2.3.1.47
   L-alanine + H+ + Pimeloyl-CoA <=> 8-Amino-7-oxononanoate + CO2 + CoA  (cytosol)
   Genes: Enterobacter_ludwigii_UW5__.RAST.CDS.1764
   MetaNetX MNXR733

2. adenosylmethionine-8-amino-7-oxononanoate transaminase, EC 2.6.1.62
   8-Amino-7-oxononanoate + S-Adenosyl-L-methionine <=> S-Adenosyl-4-methylthio-2-oxobutanoate + 7,8-Diaminononanoate  (cytosol)
   Genes: Enterobacter_ludwigii_UW5__.RAST.CDS.1762
   MetaNetX MNXR700

3. dethiobiotin synthase, EC 6.3.3.3
   ATP + CO2 + 7,8-Diaminononanoate => ADP + Dethiobiotin + 3 H+ + phosphate  (cytosol)
   Genes: Enterobacter_ludwigii_UW5__.RAST.CDS.2537 or Enterobacter_ludwigii_UW5__.RAST.CDS.1766
   MetaNetX MNXR1455

4. Biotin synthase, EC 2.8.1.6
   S-Adenosyl-L-methionine + Dethiobiotin + Sulfur => Biotin + 5-Deoxyadenosine + H+ + L-methionine  (cytosol)
   Genes: Enterobacter_ludwigii_UW5__.RAST.CDS.1763
   MetaNetX MNXR81823

5. Biotin sulfoxide reductase, EC 1.-.-.-
   d-biotin d-sulfoxide + H+ + NADH => Biotin + H2O + NAD+  (cytosol)
   Genes: Enterobacter_ludwigii_UW5__.RAST.CDS.594
   MetaNetX MNXR26767

6. Biotin sulfoxide reductase, EC 1.-.-.-
   d-biotin d-sulfoxide + H+ + NADPH => Biotin + H2O + NADP+  (cytosol)
   Genes: Enterobacter_ludwigii_UW5__.RAST.CDS.594
   MetaNetX MNXR26768

7. biotin-carboxyl-carrier-protein:carbon-dioxide ligase (ADP-forming)
   Holocarboxylase (biotin covalent bound to Lys residue of apoC) + ATP + Bicarbonate => ADP + Carboxybiotin-carboxyl-carrier protein + H+ + phosphate  (cytosol)
   Genes: (Enterobacter_ludwigii_UW5__.RAST.CDS.3411 or Enterobacter_ludwigii_UW5__.RAST.CDS.4596) and Enterobacter_ludwigii_UW5__.RAST.CDS.4595 and unknown gene and Enterobacter_ludwigii_UW5__.RAST.CDS.196